Urea cycle in Aspergillus sclerotioniger CBS 115572

Class: Nitrogen metabolism. Proteins placed by automatic annotation (unreviewed entries).

Sub-pathway: L-ornithine and urea from L-arginine
Step 1 of 1: arginase (EC 3.5.3.1). Genes: BO94DRAFT_536088 (A0A317WFQ0)
  L-arginine + H2O = urea + L-ornithine [RHEA:20569]
